A KEGG organism pathway
Organism: Limosilactobacillus vaginalis (Prokaryotes > Bacteria > Bacilli > Limosilactobacillus)
Projected from a reference pathway through KEGG orthologs, so not all of it need apply to this organism.

Reactions
- Dihydropteroate => Dihydrofolate. ATP + Dihydropteroate + L-Glutamate <=> ADP + Orthophosphate + Dihydrofolate (R02237, EC 6.3.2.12, 6.3.2.17). Catalysed by dihydrofolate synthase / folylpolyglutamate synthase: LV515_02485.
- Dihydrofolate <=> Tetrahydrofolate. Tetrahydrofolate + NAD+ <=> Dihydrofolate + NADH + H+ (R00936, EC 1.5.1.3). Catalysed by dihydrofolate reductase: LV515_03995.
- Dihydrofolate <=> Tetrahydrofolate. Tetrahydrofolate + NADP+ <=> Dihydrofolate + NADPH + H+ (R00939, EC 1.5.1.3). Catalysed by dihydrofolate reductase: LV515_03995.
- Dihydrofolate <=> Folate. Dihydrofolate + NAD+ <=> Folate + NADH + H+ (R02235, EC 1.5.1.3). Catalysed by dihydrofolate reductase: LV515_03995.
- Folate => Tetrahydrofolate. Tetrahydrofolate + 2 NAD+ <=> Folate + 2 NADH + 2 H+ (R00937, EC 1.5.1.3). Catalysed by dihydrofolate reductase: LV515_03995.
- Tetrahydrofolate <=> THF-L-glutamate. ATP + Tetrahydrofolate + L-Glutamate <=> ADP + Orthophosphate + THF-L-glutamate (R00942, EC 6.3.2.17). Catalysed by dihydrofolate synthase / folylpolyglutamate synthase: LV515_02485.
- Folate => Tetrahydrofolate. Tetrahydrofolate + 2 NADP+ <=> Folate + 2 NADPH + 2 H+ (R00940, EC 1.5.1.3). Catalysed by dihydrofolate reductase: LV515_03995.
- Dihydrofolate <=> Folate. Dihydrofolate + NADP+ <=> Folate + NADPH + H+ (R02236, EC 1.5.1.3). Catalysed by dihydrofolate reductase: LV515_03995.
- 7,8-Dihydrobiopterin => Tetrahydrobiopterin. Tetrahydrobiopterin + NADP+ <=> 7,8-Dihydrobiopterin + NADPH + H+ (R11765, EC 1.5.1.3). Catalysed by dihydrofolate reductase: LV515_03995.
- THF-polyglutamate <=> THF-polyglutamate. ATP + THF-polyglutamate(n) + L-Glutamate <=> ADP + Orthophosphate + THF-polyglutamate(n+1) (R04241, EC 6.3.2.17). Catalysed by dihydrofolate synthase / folylpolyglutamate synthase: LV515_02485.

The pathway described above: Folate biosynthesis - Limosilactobacillus vaginalis
KEGG pathway lva00790
Class: Metabolism > Metabolism of cofactors and vitamins
